Organism: Enterovibrio norvegicus FF-454. Proteins placed by automatic annotation (unreviewed entries).

Member: D-alanine--D-alanine ligase (EC 6.3.2.4). Genes: ddl (A1OK_20685, A0A1E5CCX7)
  2 D-alanine + ATP = D-alanyl-D-alanine + ADP + phosphate + H(+) [RHEA:11224]
Member: UDP-N-acetylmuramate dehydrogenase (EC 1.3.1.98). Genes: murB (A1OK_18950, A0A1E5CCU4)
  UDP-N-acetyl-alpha-D-muramate + NADP(+) = UDP-N-acetyl-3-O-(1-carboxyvinyl)-alpha-D-glucosamine + NADPH + H(+) [RHEA:12248]
Member: glutamate racemase (EC 5.1.1.3). Genes: murI (A1OK_06385, A0A1E5CDG1)
  L-glutamate = D-glutamate [RHEA:12813]
Member: UDP-N-acetylmuramoyl-L-alanine--D-glutamate ligase (EC 6.3.2.9). Genes: murD (A1OK_04600, A0A1E5BXA3)
  UDP-N-acetyl-alpha-D-muramoyl-L-alanine + D-glutamate + ATP = UDP-N-acetyl-alpha-D-muramoyl-L-alanyl-D-glutamate + ADP + phosphate + H(+) [RHEA:16429]
Member: UDP-N-acetylglucosamine 1-carboxyvinyltransferase (EC 2.5.1.7). Genes: murA (A1OK_04730, A0A1E5BXI7)
  phosphoenolpyruvate + UDP-N-acetyl-alpha-D-glucosamine = UDP-N-acetyl-3-O-(1-carboxyvinyl)-alpha-D-glucosamine + phosphate [RHEA:18681]
Member: UDP-N-acetylmuramate--L-alanine ligase (EC 6.3.2.8). Genes: murC (A1OK_04585, A0A1E5BX97)
  UDP-N-acetyl-alpha-D-muramate + L-alanine + ATP = UDP-N-acetyl-alpha-D-muramoyl-L-alanine + ADP + phosphate + H(+) [RHEA:23372]
Member: UDP-N-acetylmuramoyl-L-alanyl-D-glutamate--2,6-diaminopimelate ligase (EC 6.3.2.13). Genes: murE (A1OK_04615, A0A1E5BXJ5)
  UDP-N-acetyl-alpha-D-muramoyl-L-alanyl-D-glutamate + meso-2,6-diaminopimelate + ATP = UDP-N-acetyl-alpha-D-muramoyl-L-alanyl-gamma-D-glutamyl-meso-2,6-diaminopimelate + ADP + phosphate + H(+) [RHEA:23676]
Member: peptidoglycan glycosyltransferase (EC 2.4.99.28). Genes: mrdB (A1OK_17485, A0A1E5BW15), A1OK_04350 (A0A1E5BXE7), ftsW (A1OK_04595, A0A1E5BXF2), mrdB (A1OK_10195, A0A1E5C5A1), A1OK_00585 (A0A1E5CG07)
  [GlcNAc-(1->4)-Mur2Ac(oyl-L-Ala-gamma-D-Glu-L-Lys-D-Ala-D-Ala)](n)-di-trans,octa-cis-undecaprenyl diphosphate + beta-D-GlcNAc-(1->4)-Mur2Ac(oyl-L-Ala-gamma-D-Glu-L-Lys-D-Ala-D-Ala)-di-trans,octa-cis-undecaprenyl diphosphate = [GlcNAc-(1->4)-Mur2Ac(oyl-L-Ala-gamma-D-Glu-L-Lys-D-Ala-D-Ala)](n+1)-di-trans,octa-cis-undecaprenyl diphosphate + di-trans,octa-cis-undecaprenyl diphosphate + H(+) [RHEA:23708]
Member: UDP-N-acetylmuramoyl-tripeptide--D-alanyl-D-alanine ligase (EC 6.3.2.10). Genes: murF (A1OK_04610, A0A1E5BXG0)
  D-alanyl-D-alanine + UDP-N-acetyl-alpha-D-muramoyl-L-alanyl-gamma-D-glutamyl-meso-2,6-diaminopimelate + ATP = UDP-N-acetyl-alpha-D-muramoyl-L-alanyl-gamma-D-glutamyl-meso-2,6-diaminopimeloyl-D-alanyl-D-alanine + ADP + phosphate + H(+) [RHEA:28374]
Member: phospho-N-acetylmuramoyl-pentapeptide-transferase (EC 2.7.8.13). Genes: mraY (A1OK_04605, A0A1E5BXD5)
  UDP-N-acetyl-alpha-D-muramoyl-L-alanyl-gamma-D-glutamyl-meso-2,6-diaminopimeloyl-D-alanyl-D-alanine + di-trans,octa-cis-undecaprenyl phosphate = di-trans,octa-cis-undecaprenyl diphospho-N-acetyl-alpha-D-muramoyl-L-alanyl-D-glutamyl-meso-2,6-diaminopimeloyl-D-alanyl-D-alanine + UMP [RHEA:28386]
Member: undecaprenyldiphospho-muramoylpentapeptide beta-N-acetylglucosaminyltransferase (EC 2.4.1.227). Genes: murG (A1OK_04590, A0A1E5BX99)
  di-trans,octa-cis-undecaprenyl diphospho-N-acetyl-alpha-D-muramoyl-L-alanyl-D-glutamyl-meso-2,6-diaminopimeloyl-D-alanyl-D-alanine + UDP-N-acetyl-alpha-D-glucosamine = di-trans,octa-cis-undecaprenyl diphospho-[N-acetyl-alpha-D-glucosaminyl-(1->4)]-N-acetyl-alpha-D-muramoyl-L-alanyl-D-glutamyl-meso-2,6-diaminopimeloyl-D-alanyl-D-alanine + UDP + H(+) [RHEA:31227]
Other members. Genes: murJ (A1OK_05320, A0A1E5BWI3), ftsI (A1OK_04620, A0A1E5BXJ9), A1OK_16275 (A0A1E5BY21), A1OK_15985 (A0A1E5BY92), mrdA (A1OK_10190, A0A1E5C576), A1OK_10205 (A0A1E5C5D1), A1OK_20985 (A0A1E5CC16)

Pathway: peptidoglycan biosynthesis (cell wall biogenesis) in Enterovibrio norvegicus FF-454.
